# Glycine and Serine Metabolism (SMP0087338, PW088357)

Organism: Rattus norvegicus
Category: Metabolite Pathway / Metabolic

## Summary
This pathway describes the synthesis and breakdown of several small amino acids, including glycine, serine, and cysteine. All of these compounds share common intermediates and almost all can be biosynthesized from one another. Serine and glycine are not essential amino acids and can be synthesized from several routes. On the other hand, cysteine is a conditionally essential amino acid, meaning that it can be endogenously synthesized but insufficient quantities may be produced due to certain diseases or conditions. Serine is central to the synthesis and breakdown of the other two amino acids. Serine can be synthesized via glycerate, which can be converted into glycerate 3-phosphate (via glycerate kinase), which in turn is converted into phosphohydroxypyruvate by phosphoglycerate dehydrogenase and then phosphoserine (via phosphoserine transaminase) and finally to serine (via phosphoserine phosphatase). The serine synthesized via this route can be used to create cysteine and glycine through the homocysteine cycle. In the homocysteine cycle, cystathionine beta-synthase catalyzes the condensation of homocysteine and serine to give cystathionine. Cystathionine beta-lyase then converts this double amino acid to cysteine, ammonia, and alpha-ketoglutarate. Glycine is biosynthesized in the body from the amino acid serine. In most organisms, the enzyme serine hydroxymethyltransferase (SHMT) catalyzes this transformation using tetrahydrofolate (THF), leading to methylene THF and glycine. Glycine can be degraded via three pathways. The predominant pathway in animals involves the glycine cleavage system, also known as the glycine decarboxylase complex or GDC. This system is usually triggered in response to high concentrations of glycine. The system is sometimes referred to as glycine synthase when it runs in the reverse direction to produce glycine. The glycine cleavage system consists of four weakly interacting proteins: T, P, L and H-proteins. The glycine cleavage system leads to the degradation of glycine into ammonia and CO2. In the second pathway, glycine is degraded in two steps. The first step in this degradation pathway is the reverse of glycine biosynthesis from serine with serine hydroxymethyltransferase (SHMT). The serine generated via glycine is then converted into pyruvate by the enzyme known as serine dehydratase. In the third route to glycine degradation, glycine is converted into glyoxylate by D-amino acid oxidase. Glyoxylate is then oxidized by hepatic lactate dehydrogenase into oxalate in an NAD+-dependent reaction.

## Steps
1. Adenosine triphosphate + Glyceric acid <=> Adenosine diphosphate + 3-Phosphoglyceric acid; catalyst: Glycerate kinase (Glyctk); EC 2.7.1.31; in Cytosol
2. NAD + 3-Phosphoglyceric acid <=> NADH + Phosphohydroxypyruvic acid; catalyst: D-3-phosphoglycerate dehydrogenase (Phgdh); EC 1.1.1.95; in Cytosol
3. Phosphohydroxypyruvic acid + L-Glutamic acid <=> Oxoglutaric acid + Phosphoserine; catalyst: Phosphoserine aminotransferase; EC 2.6.1.52; in Cytosol
4. Phosphoserine + Water => Phosphate + L-Serine; catalyst: Phosphoserine phosphatase (Psph); EC 3.1.3.3; in Cytosol
5. Adenosine triphosphate + L-Serine + L-Seryl-tRNA => Adenosine monophosphate + L-Seryl-tRNA(Ser) + Pyrophosphate; catalyst: Serine--tRNA ligase, cytoplasmic (Sars); EC 6.1.1.11; in Cytoplasm
6. L-Serine + Homocysteine => Water + L-Cystathionine; catalyst: Cystathionine beta-synthase (Cbs); EC 4.2.1.22; in Cytosol
7. L-Cystathionine + Water => L-Cysteine + Ammonia + 2-Ketobutyric acid; catalyst: Cystathionine gamma-lyase (Cth); EC 4.4.1.1; in Cytosol
8. L-Serine <=> Ammonia + Pyruvic acid; catalyst: L-serine dehydratase/L-threonine deaminase (Sds); in Cytosol
9. L-Serine + Pyruvic acid <=> Hydroxypyruvic acid + L-Alanine; catalyst: Serine--pyruvate aminotransferase; in Mitochondrion
10. L-Serine => D-Serine; catalyst: Serine racemase (Srr); in Cytosol
11. Betaine + Homocysteine => Dimethylglycine + L-Methionine; catalyst: Betaine--homocysteine S-methyltransferase 1 (Bhmt2); EC 2.1.1.5; in Cytosol
12. Water + Dimethylglycine => Sarcosine + Formaldehyde; catalyst: Dimethylglycine dehydrogenase, mitochondrial (Dmgdh); EC 1.5.8.4; in Mitochondrion
13. Water + Sarcosine => Glycine + Formaldehyde; catalyst: Sarcosine dehydrogenase, mitochondrial (Sardh); EC 1.5.8.3; in Mitochondrial Matrix
14. Acetyl-CoA + Glycine => Coenzyme A + L-2-Amino-3-oxobutanoic acid; catalyst: 5-aminolevulinate synthase, erythroid-specific, mitochondrial (Alas2); EC 2.3.1.29; in Mitochondrial Matrix
15. L-2-Amino-3-oxobutanoic acid => Carbon dioxide + Aminoacetone; in Mitochondrial Inner Membrane
16. Oxygen + Water + Aminoacetone => Ammonia + Hydrogen peroxide + Pyruvaldehyde; catalyst: Amine oxidase [flavin-containing] A (Maoa); EC 1.4.3.4; in Mitochondrial Outer Membrane
17. NAD + Pyruvaldehyde => Water + Pyruvic acid + NADH; catalyst: Aldehyde dehydrogenase, mitochondrial (Aldh2); EC 1.2.1.3; in Mitochondrial Matrix
18. Glycine + Pyruvic acid <=> L-Alanine + Glyoxylic acid; catalyst: Serine--pyruvate aminotransferase; in Mitochondrion
19. Glycine + L-Arginine <=> Orotidylic acid + Guanidoacetic acid; catalyst: Glycine amidinotransferase, mitochondrial (Gatm); EC 2.1.4.1; in Mitochondrion
20. S-Adenosylhomocysteine + Guanidoacetic acid => Creatine + S-Adenosylmethionine; catalyst: Guanidinoacetate N-methyltransferase (Gamt); EC 2.1.1.2; in Cytosol
21. Succinyl-CoA + Glycine => Coenzyme A + 5-Aminolevulinic acid; catalyst: 5-aminolevulinate synthase, nonspecific, mitochondrial (Alas1); EC 2.3.1.37; in Mitochondrion
22. Glycine + Glycyl-tRNA + Adenosine triphosphate => Adenosine monophosphate + Glycyl-tRNA(Gly) + Pyrophosphate; catalyst: Glycine--tRNA ligase (Gars1); EC 6.1.1.14; in Cytoplasm
23. S-Adenosylhomocysteine + Sarcosine <=> Glycine + S-Adenosylmethionine; catalyst: Glycine N-methyltransferase (Gnmt); EC 2.1.1.20; in Cytosol
24. (R)-lipoic acid + Glycine => Carbon dioxide + 8-[(Aminomethyl)sulfanyl]-6-sulfanyloctanoic acid; catalyst: Glycine dehydrogenase [decarboxylating], mitochondrial (Gldc); EC 1.4.4.2; in Mitochondrion
25. 8-[(Aminomethyl)sulfanyl]-6-sulfanyloctanoic acid + Tetrahydrofolic acid => Ammonia + Dihydrolipoate + 5,10-Methylene-THF; catalyst: Aminomethyltransferase (Amt); EC 2.1.2.10; in Mitochondrion
26. NAD + Dihydrolipoate => (R)-lipoic acid + NADH; catalyst: Dihydrolipoyl dehydrogenase, mitochondrial (Dld); EC 1.8.1.4; in Mitochondrion
27. 5,10-Methylene-THF + Glycine + Water <=> L-Serine + Tetrahydrofolic acid; catalyst: Serine hydroxymethyltransferase (Shmt2); EC 2.1.2.1; in Mitochondrial Matrix
28. Tetrahydrofolic acid + L-Serine <=> Glycine + 5,10-Methylene-THF + Water; catalyst: Serine hydroxymethyltransferase, cytosolic (Shmt1); EC 2.1.2.1; in Cytosol

## Linked pathways
Gluconeogenesis (SMP0000128) via 3-Phosphoglyceric acid; Sphingolipid Metabolism (SMP0000034) via L-Serine; Glycolysis (SMP0000040) via 3-Phosphoglyceric acid; Pyruvate Metabolism (SMP0000060) via Pyruvic acid; Cysteine Metabolism (SMP0000013) via L-Cysteine

## Proteins
Phosphoserine phosphatase (Psph, Q5M819); Serine--tRNA ligase, cytoplasmic (Sars, Q8CIQ8); Glycine--tRNA ligase (Gars1, Q5I0G4); Serine racemase (Srr, Q76EQ0); Phosphoserine aminotransferase (Q80YG1); Aldehyde dehydrogenase, mitochondrial (Aldh2, Q91ZD7); Glycine amidinotransferase, mitochondrial (Gatm, Q6ITZ7); Guanidinoacetate N-methyltransferase (Gamt, P10868); S-methylmethionine--homocysteine S-methyltransferase BHMT2 (Bhmt2, Q68FT5); Dihydrolipoyl dehydrogenase, mitochondrial (Dld, Q6P6R2); Cystathionine beta-synthase (Cbs, P32232); Cystathionine gamma-lyase (Cth, P18757); Sarcosine dehydrogenase, mitochondrial (Sardh, O88499); 5-aminolevulinate synthase, erythroid-specific, mitochondrial (Alas2, Q63895); Dimethylglycine dehydrogenase, mitochondrial (Dmgdh, Q63342); Serine hydroxymethyltransferase (Shmt2, Q5U3Z7); Glycine N-methyltransferase (Gnmt, P13255); Amine oxidase [flavin-containing] A (Maoa, Q63817); L-serine dehydratase/L-threonine deaminase (Sds, Q5M8C4); Glycine decarboxylase (Gldc, D4A5Q9); Aminomethyltransferase (Amt, Q5XI85); D-3-phosphoglycerate dehydrogenase (Phgdh, Q546Q9); Serine hydroxymethyltransferase (Shmt1, Q6TXG7); Glycerate kinase (Glyctk, Q0VGK3); 5-aminolevulinate synthase, nonspecific, mitochondrial (Alas1, Q6P782)

## Metabolites
(R)-lipoic acid; 2-Ketobutyric acid; 3-Phosphoglyceric acid; 5,10-Methylene-THF; 5-Aminolevulinic acid; 8-[(Aminomethyl)sulfanyl]-6-sulfanyloctanoic acid; Acetyl-CoA; Adenosine diphosphate; Adenosine monophosphate; Adenosine triphosphate; Aminoacetone; Ammonia; Carbon dioxide; Coenzyme A; Creatine; D-Serine; Dihydrolipoate; Dimethylglycine; Formaldehyde; Glyceric acid; Glycine; Glyoxylic acid; Guanidoacetic acid; Homocysteine; Hydrogen peroxide; Hydroxypyruvic acid; L-2-Amino-3-oxobutanoic acid; L-Alanine; L-Arginine; L-Cystathionine; L-Cysteine; L-Glutamic acid; L-Methionine; L-Serine; NAD; NADH; Orotidylic acid; Oxoglutaric acid; Oxygen; Phosphate; Phosphohydroxypyruvic acid; Phosphoserine; Pyrophosphate; Pyruvaldehyde; Pyruvic acid; S-Adenosylhomocysteine; S-Adenosylmethionine; Sarcosine; Succinyl-CoA; Tetrahydrofolic acid; Water; Betaine

## References
PMID 1368522, PMID 1526120, PMID 9162023, PMID 2540003, PMID 15489334, PMID 3342060, PMID 1710985, PMID 4055729, PMID 2417560